Organism: Dioscorea dumetorum
Source: MapMan bin assignment (PLAZA 5.0)

Protease (1):
DDU689G0501

Protease (3):
DDU274G0377, DDU527G0009, DDU681G0017

Stabilizing factor (2):
DDU066G0004, DDU693G0879

Factor (1):
DDU059G0254

Photoprotective factor (2):
DDU132G0012, DDU556G1097

Assembly factor (1):
DDU556G0051

Assembly factor (1):
DDU693G0180

Assembly factor (2):
DDU027G0148 DDU150G0002

MapMan bin: Photosynthesis > photophosphorylation > photosystem II > repair and reassembly cycle
Identifier: 1.1.1.4
Parent bin: Photosynthesis > photophosphorylation > photosystem II
Child terms with annotated genes: Photosynthesis > photophosphorylation > photosystem II > repair and reassembly cycle > protease (FtsH1/5) (1); Photosynthesis > photophosphorylation > photosystem II > repair and reassembly cycle > protease (FtsH2/8) (3); Photosynthesis > photophosphorylation > photosystem II > repair and reassembly cycle > stabilizing factor (ELIP) (2); Photosynthesis > photophosphorylation > photosystem II > repair and reassembly cycle > repair factor (PPL1) (1); Photosynthesis > photophosphorylation > photosystem II > repair and reassembly cycle > photoprotective factor (MPH1) (2); Photosynthesis > photophosphorylation > photosystem II > repair and reassembly cycle > assembly factor (HHL1) (1); Photosynthesis > photophosphorylation > photosystem II > repair and reassembly cycle > assembly factor (MET1) (1); Photosynthesis > photophosphorylation > photosystem II > repair and reassembly cycle > assembly factor (CYP38) (2)
